One subsystem of 2650157.13 (emmamglass/ProbioticsAndWomensHealth), a genome-scale metabolic model of Bacteroides zhangwenhongii: 17 reactions and 10 genes.
The model file names no subsystems; reactions are grouped by the subsystem or pathway that their identifiers have in BiGG, VMH, KEGG or MetaCyc, so a group may be only a fragment of its pathway.
The model names genes by KEGG entries, such as boa:Bovatus_01914. These are probably homologs, not this organism's own genes.

reaction | equation | compartment | EC | gene rule | PMID
(R)-citramalate synthase | H2O + Pyruvate + Acetyl-CoA -> D-Citramalate + CoA + H+ | cytosol | 2.3.1.182 | boa:Bovatus_01914 | -
(R)-2-Methylmalate Hydro-Lyase | D-Citramalate <-> H2O + Citraconate | cytosol | 4.2.1.35 | bth:BT_1860 or bxy:BXY_15020 | -
2-methylmaleate hydratase | Citraconate + H2O <-> D-erythro-3-Methylmalate | cytosol | - | bth:BT_1860 or bxy:BXY_15020 | -
(2R,3S)-3-methylmalate:NAD+ oxidoreductase | NAD + D-erythro-3-Methylmalate -> NADH + CO2 + 2-Oxobutyrate | cytosol | 1.1.1.85 | bxy:BXY_15000 | -
Acetolactate Synthase | Pyruvate + H+ + 2-Oxobutyrate <-> CO2 + 2-Aceto-2-hydroxybutanoate | cytosol | 2.2.1.6 | bxy:BXY_12260 or boa:Bovatus_02122 | -
(S)-2-Aceto-2-hydroxybutanoate:NADP+ oxidoreductase (isomerizing) | 2-Aceto-2-hydroxybutanoate <-> (R)-3-Hydroxy-3-methyl-2-oxopentanoate | cytosol | 1.1.1.86, 5.4.99.3 | bxy:BXY_12280 | -
(R)-2,3-Dihydroxy-3-methylpentanoate:NADP+ oxidoreductase | NADP + 2,3-Dihydroxy-3-methylvalerate <-> NADPH + H+ + (R)-3-Hydroxy-3-methyl-2-oxopentanoate | cytosol | 1.1.1.86 | bxy:BXY_12280 | -
Dihydroxy-Acid Dehydratase | 2,3-Dihydroxy-3-methylvalerate -> 3MOP + H2O | cytosol | 4.2.1.9 | bxy:BXY_12240 | -
(S)-2-acetolactate pyruvate-lyase (carboxylating) | 2 Pyruvate + H+ -> CO2 + (2S)-2-hydroxy-2-methyl-3-oxobutanoate | cytosol | 2.2.1.6, 4.1.3.18 | bxy:BXY_12260 or boa:Bovatus_02122 | -
(R)-2,3-Dihydroxy-3-methylbutanoate:NADP+ oxidoreductase (isomerizing) | NADPH + H+ + (2S)-2-hydroxy-2-methyl-3-oxobutanoate <-> NADP + (2R)-2,3-dihydroxy-3-methylbutanoate | cytosol | 1.1.1.86 | bxy:BXY_12280 | -
(R)-2,3-Dihydroxy-3-methylbutanoate hydro-lyase | (2R)-2,3-dihydroxy-3-methylbutanoate -> 3-Methyl-2-oxobutanoate + H2O | cytosol | 4.2.1.9 | bxy:BXY_12240 | -
2-Isopropylmalate Synthase | H2O + Acetyl-CoA + 3-Methyl-2-oxobutanoate -> 2-Isopropylmalate + CoA + H+ | cytosol | 2.3.3.13, 4.1.3.12 | boa:Bovatus_01917 or acel:acsn021_37080 | -
Isopropylmalate Isomerase | 2-Isopropylmalate <-> 2-Isopropylmaleate + H2O | cytosol | 4.2.1.33 | bth:BT_1860 or bxy:BXY_15020 | -
Isopropylmalate Isomerase | 3-Isopropylmalate <-> H2O + 2-Isopropylmaleate | cytosol | 4.2.1.33 | bth:BT_1860 or bxy:BXY_15020 | -
(S)-2-Acetolactate methylmutase | (2S)-2-hydroxy-2-methyl-3-oxobutanoate <-> 2-Oxo-3-hydroxyisovalerate | cytosol | 1.1.1.86, 5.4.99.3 | bxy:BXY_12280 | -
(R)-2,3-Dihydroxy-3-methylbutanoate:NADP+ oxidoreductase | NADP + 2,3-Dihydroxy-isovalerate <-> NADPH + H+ + 2-Oxo-3-hydroxyisovalerate | cytosol | 1.1.1.86 | bxy:BXY_12280 | -
(2R,3S)-3-isopropylmalate:NAD+ oxidoreductase | NAD + 3-Isopropylmalate <-> 2-isopropyl-3-oxosuccinate + NADH + H+ | cytosol | 1.1.1.85 | bxy:BXY_15000 | -

Genes: boa:Bovatus_01914, bxy:BXY_12240, bxy:BXY_12260, boa:Bovatus_02122, boa:Bovatus_01917, acel:acsn021_37080, bth:BT_1860, bxy:BXY_15020, bxy:BXY_15000, bxy:BXY_12280

Subsystem: Valine, leucine and isoleucine biosynthesis